Organism: Thermosynechococcus sichuanensis E542. Proteins placed by automatic annotation (unreviewed entries).

Sub-pathway: (R)-lactate from methylglyoxal
Step 2 of 2: hydroxyacylglutathione hydrolase (EC 3.1.2.6). Genes: gloB (D3A95_06330, A0A3B7MB58)
  an S-(2-hydroxyacyl)glutathione + H2O = a 2-hydroxy carboxylate + glutathione + H(+) [RHEA:21864]

Pathway: methylglyoxal degradation (secondary metabolite metabolism) in Thermosynechococcus sichuanensis E542.
